MapMan bin: Carbohydrate metabolism > nucleotide sugar biosynthesis > UDP-N-acetylglucosamine biosynthesis > salvage biosynthesis
Species: Davidia involucrata
Database: MapMan bin assignment (PLAZA 5.0)
Identifier: 3.13.9.2
Parent bin: Carbohydrate metabolism > nucleotide sugar biosynthesis > UDP-N-acetylglucosamine biosynthesis
Child terms with annotated genes: Carbohydrate metabolism > nucleotide sugar biosynthesis > UDP-N-acetylglucosamine biosynthesis > salvage biosynthesis > N-acetylglucosamine kinase (2)

Carbohydrate metabolism > nucleotide sugar biosynthesis > UDP-N-acetylglucosamine biosynthesis > salvage biosynthesis > N-acetylglucosamine kinase (2):
- Dinv10789
- Dinv05044
